MapMan bin: Polyamine metabolism
Species: Erigeron canadensis
Database: MapMan bin assignment (PLAZA 5.0)
Identifier: 8
Child terms with annotated genes: Polyamine metabolism > putrescine biosynthesis (3); Polyamine metabolism > spermidine biosynthesis (11); Polyamine metabolism > cadaverine biosynthesis (2); Polyamine metabolism > polyamine conjugation (3); Polyamine metabolism > polyamine degradation (9)

Polyamine metabolism > putrescine biosynthesis (3):
- ECA232G0381
- ECA248G0812
- ECA240G1699

Polyamine metabolism > spermidine biosynthesis (11):
- ECA233G3495
- ECA232G0869
- ECA234G4047
- ECA199G0008
- ECA238G2093
- ECA246G4504
- ECA233G4766
- ECA233G2532
- ECA233G0891
- ECA233G3170
- ECA236G4523

Polyamine metabolism > cadaverine biosynthesis (2):
- ECA240G4307
- ECA240G2514

Polyamine metabolism > polyamine conjugation (3):
ECA233G3034, ECA234G2841, ECA236G1146

Polyamine metabolism > polyamine degradation (9):
- ECA232G3861
- ECA233G0083
- ECA234G2656
- ECA234G4608
- ECA240G0409
- ECA240G3228
- ECA240G3662
- ECA246G3460
- ECA248G1432
